Sulfur relay system - Hafnia paralvei
KEGG pathway hpar04122
Organism: Hafnia paralvei (Prokaryotes > Bacteria > Enterobacteria > Hafnia)
The steps and any description are KEGG's general ones. This genome's genes are matched to them by orthology.
Only part of this genome's gene assignments is listed here.
Class: Genetic Information Processing > Folding, sorting and degradation

Interactions and regulation (reference wiring, genes placed by orthology)
* AL518_00285 [iscS] activates AL518_13770 [TST].
* moaD binds moeB.
* moaD activates AL518_11790 [MOCS2B].
* AL518_11485 [ynjE] is linked to AL518_00285 [iscS] (relation type not given).
* AL518_00285 [iscS] activates moeB.
* AL518_00285 [iscS] activates AL518_09970 [thiI].
* AL518_09970 [thiI] binds AL518_03325 [thiF].

Genes
* mnmA (AL518_15660): tRNA 2-thiouridine(34) synthase MnmA [K00566; EC 2.8.1.13]
* AL518_13770: 3-mercaptopyruvate sulfurtransferase [K01011; EC 2.8.1.1, 2.8.1.2]
* AL518_03325: HesA/MoeB/ThiF family protein [K03148; EC 2.7.7.73]
* AL518_09970: tRNA 4-thiouridine(8) synthase ThiI [K03151; EC 2.8.1.4]
* AL518_11790: molybdopterin synthase catalytic subunit MoaE [K03635; EC 2.8.1.12]
* moaD (AL518_11785): sulfur-carrier protein [K03636]
* moaC (AL518_11780): cyclic pyranopterin monophosphate synthase MoaC [K03637; EC 4.6.1.17]
* AL518_11775: GTP 3',8-cyclase MoaA [K03639; EC 4.1.99.22]
* AL518_08065: molybdopterin adenylyltransferase [K03831; EC 2.7.7.75]
* AL518_00285: IscS subfamily cysteine desulfurase [K04487; EC 2.8.1.7]
* AL518_06200: sulfurtransferase TusD [K07235; EC 2.8.1.-]
* AL518_11485: sulfurtransferase [K21028; EC 2.8.1.11]
* moeB (AL518_18155): molybdopterin-synthase adenylyltransferase MoeB [K21029; EC 2.7.7.80]
